Pathway: Efferocytosis - Brachypodium distachyon (stiff brome)
KEGG pathway bdi04148
Organism: Brachypodium distachyon (stiff brome) (Eukaryotes > Plants > Monocots > Grass family)
Derived from the reference map by orthology, which does not show that the pathway is active here.
Class: Cellular Processes > Transport and catabolism

## Interactions and regulation (reference wiring, genes placed by orthology)
  Key: -> activation, -| inhibition, => induced expression, =| repressed expression, --- binding, -+- dissociation, ..> indirect effect, -/- lost interaction, ... state change.
  100836682 [DRS2] group (100836682 [DRS2], 100837668 [DRS2], 100839368 [DRS2], 100842410 [DRS2], 100846736 [DRS2]) --- 100821898 [TMEM30] group (100821898 [TMEM30], 100827813 [TMEM30], 100833584 [TMEM30], 100843644 [TMEM30], 100844509 [TMEM30])
  100836682 [DRS2] group ... Phosphatidylserine
  100822166 [RAB5A] group (100822166 [RAB5A], 100835493 [RAB5A], 100840947 [RAB5A], 100845928 [RAB5A]) --- 100836335 [VPS3] group (100836335 [VPS3], 100827891 [VPS8], 100832824 [VPS11], 100824908 [VPS16], 100830636 [VPS18], 100837006 [VPS33A])
  S-Adenosyl-L-methionine -> 100833788 [DNMT3]
  100833788 [DNMT3] -| 100842961 [DUSP2S]/100843241 [DUSP2S] (indirect effect)
  100836633 [PQLC2] ... L-Arginine
  100832824 [VPS11] group (100832824 [VPS11], 100824908 [VPS16], 100830636 [VPS18], 100837006 [VPS33A], 100840876 [VPS39], 100845963 [VPS41]) --- 100821204 [RAB7A] group (100821204 [RAB7A], 100827564 [RAB7A], 100829797 [RAB7A], 100830932 [RAB7A], 100831841 [RAB7A])

## Genes
  100831815: sphingosine kinase 1 [K04718; EC 2.7.1.91]
  100845384: sphingosine kinase 2 isoform X2 [K04718; EC 2.7.1.91]
  MKK6.1 (100826178): uncharacterized protein LOC100826178 [K04368; EC 2.7.12.2]
  100833788: proline-rich protein 36 isoform X1 [K17398; EC 2.1.1.37]
  100844515: calcium-transporting ATPase 3, endoplasmic reticulum-type isoform X2 [K05853; EC 7.2.2.10]
  100842961: protein-tyrosine-phosphatase IBR5 isoform X1 [K04459; EC 3.1.3.16, 3.1.3.48]
  100843241: protein-tyrosine-phosphatase IBR5 [K04459; EC 3.1.3.16, 3.1.3.48]
  100836682: phospholipid-transporting ATPase 1 [K14802; EC 7.6.2.1]
  100837668: phospholipid-transporting ATPase 1 [K14802; EC 7.6.2.1]
  100839368: phospholipid-transporting ATPase 1 isoform X1 [K14802; EC 7.6.2.1]
  100842410: phospholipid-transporting ATPase 1 [K14802; EC 7.6.2.1]
  100846736: phospholipid-transporting ATPase 3 isoform X2 [K14802; EC 7.6.2.1]
  100821898: ALA-interacting subunit 1 [K26935]
  100827813: putative ALA-interacting subunit 2 [K26935]
  100833584: ALA-interacting subunit 1 [K26935]
  100843644: ALA-interacting subunit 3 [K26935]
  100844509: ALA-interacting subunit 1 [K26935]
  100828208: rac-like GTP-binding protein 6 [K04392]
  100832255: rac-like GTP-binding protein 7 isoform X2 [K04392]
  100833165: rac-like GTP-binding protein 2 [K04392]
  100838298: rac-like GTP-binding protein 5 [K04392]
  100838482: rac-like GTP-binding protein 3 [K04392]
  100837158: calreticulin-3 [K08057]
  100838375: calreticulin-3 [K08057]
  100841311: calreticulin [K08057]
  100822166: ras-related protein RABF1 [K07887]
  100835493: ras-related protein RABF2a [K07887]
  100840947: ras-related protein RABF1 isoform X2 [K07887]
  100845928: ras-related protein RABF2b [K07887]
  100836335: transforming growth factor-beta receptor-associated protein 1 [K20177]
  100827891: vacuolar protein sorting-associated protein 8 homolog isoform X1 [K20178]
  100832824: vacuolar protein-sorting-associated protein 11 homolog [K20179]
  100824908: protein VACUOLELESS1 [K20180]
  100830636: vacuolar protein sorting-associated protein 18 homolog [K20181]
  100837006: vacuolar protein-sorting-associated protein 33 homolog [K20182]
  100840876: vam6/Vps39-like protein [K20183]
  100845963: vacuolar protein sorting-associated protein 41 homolog [K20184]
  100821204: ras-related protein Rab7 [K07897; EC 3.6.5.2]
  100827564: ras-related protein Rab7 [K07897; EC 3.6.5.2]
  100829797: ras-related protein Rab7 [K07897; EC 3.6.5.2]
  100830932: ras-related protein Rab7 [K07897; EC 3.6.5.2]
  100831841: ras-related protein Rab7 [K07897; EC 3.6.5.2]
  100836633: uncharacterized protein LOC100836633 [K23678]
  100821269: arginase 1, mitochondrial [K01476; EC 3.5.3.1]
  100841583: ornithine decarboxylase-like [K01581; EC 4.1.1.17]
  100842801: ornithine decarboxylase [K01581; EC 4.1.1.17]
  100843717: ornithine decarboxylase [K01581; EC 4.1.1.17]
  100835132: cytochrome b-c1 complex subunit Rieske, mitochondrial [K00411; EC 7.1.1.8]
  100843417: cytochrome b-c1 complex subunit Rieske, mitochondrial [K00411; EC 7.1.1.8]
  100822366: triacylglycerol lipase 1 [K01052; EC 3.1.1.13]
  100835430: triacylglycerol lipase 2 isoform X1 [K01052; EC 3.1.1.13]
  100838556: triacylglycerol lipase 2 [K01052; EC 3.1.1.13]
  100841711: triacylglycerol lipase 2 isoform X1 [K01052; EC 3.1.1.13]
